MapMan bin: Lipid metabolism > sphingolipid biosynthesis > ceramide kinase
Species: Pisum sativum
Database: MapMan bin assignment (PLAZA 5.0)
Identifier: 5.4.13
Parent bin: Lipid metabolism > sphingolipid biosynthesis

Genes assigned to this bin (1):
- Psat5g228560
